One subsystem of EMBL GEMs Leptospira noguchii serovar Panama str CZ214, a genome-scale metabolic model of Leptospira noguchii serovar Panama str CZ214: 5 reactions and 5 genes.
The model file names no subsystems; reactions are grouped by the subsystem or pathway that their identifiers have in BiGG, VMH, KEGG or MetaCyc, so a group may be only a fragment of its pathway.

1. 4 hydroxyphenylacetate 3 monooxygenase nadh, EC 1.14.14.9
   H+ + NADH + O2 + 4-Hydroxyphenylacetate => H2O + NAD+ + 3-4-Dihydroxyphenylacetate  (cytosol)
   Genes: WP_017214149.1 or WP_017214526.1

2. 3 4 dihydroxyphenylacetate 2 3 dioxygenase, EC 1.13.11.15
   O2 + 3-4-Dihydroxyphenylacetate => H+ + 2-Hydroxy-5-carboxymethylmuconate-Semialdehyde  (cytosol)
   Genes: WP_017214653.1

3. 5 carboxy 2 oxohept 3 enedioate decarboxylation
   H+ + 5-Carboxy-2-oxohept-3-enedioate => CO2 + 2-Hydroxyhepta-2-4-dienedioate  (cytosol)
   Genes: WP_020980820.1

4. 2hh24dd hydratase
   H2O + 2-Hydroxyhepta-2-4-dienedioate => 4-Hydroxy-2-ketopimelate  (cytosol)

5. 4h2kpi Lyase, EC 4.1.2.52
   4-Hydroxy-2-ketopimelate => Pyruvate + Succinic semialdehyde  (cytosol)
   Genes: WP_017214728.1

Genes: WP_017214728.1, WP_017214653.1, WP_017214149.1, WP_017214526.1, WP_020980820.1

Subsystem: 4 hydroxyphenylacetate catabolism